Organism: Castor canadensis. Proteins placed by automatic annotation (unreviewed entries).

Sub-pathway: UMP from uridine
Step 1 of 1: uridine/cytidine kinase (EC 2.7.1.48). Genes: Uckl1 (A0A8B7UBH2)
  uridine + ATP = UMP + ADP + H(+) [RHEA:16825]
  cytidine + ATP = CMP + ADP + H(+) [RHEA:24674]
Step 1 of 1: uridine/cytidine kinase (EC 2.7.1.48). Genes: Uck2 (A0A250XX77), Uck1 (A0A8B7V8L2)
  cytidine + ATP = CMP + ADP + H(+) [RHEA:24674]
  uridine + ATP = UMP + ADP + H(+) [RHEA:16825]

Sub-pathway: uracil from uridine (phosphorylase route)
Step 1 of 1: uridine phosphorylase (EC 2.4.2.3); pyrimidine-nucleoside phosphorylase (EC 2.4.2.2). Genes: LOC109696415 (A0A8B7VXX5)
  uridine + phosphate = alpha-D-ribose 1-phosphate + uracil [RHEA:24388]
Step 1 of 1: uridine phosphorylase (EC 2.4.2.3); pyrimidine-nucleoside phosphorylase (EC 2.4.2.2). Genes: Upp2 (A0A8B7TKW6), Upp1 (A0A8C0XY33)
  uridine + phosphate = alpha-D-ribose 1-phosphate + uracil [RHEA:24388]
  2'-deoxyuridine + phosphate = 2-deoxy-alpha-D-ribose 1-phosphate + uracil [RHEA:22824]

Pathway: UMP biosynthesis via salvage pathway (pyrimidine metabolism) in Castor canadensis.
